One subsystem of EMBL GEMs Marinibacterium profundimaris 22II1 22F33, a genome-scale metabolic model of Marinibacterium profundimaris 22II1 22F33: 141 reactions and 132 genes.
The model file names no subsystems; reactions are grouped by the subsystem or pathway that their identifiers have in BiGG, VMH, KEGG or MetaCyc, so a group may be only a fragment of its pathway.

reaction | equation | compartment | EC | gene rule | PMID
Acyl-carrier protein synthase | Apoprotein + CoA → Acyl carrier protein + H+ + Adenosine 3',5'-bisphosphate | cytosol | 2.7.8.7 | WP_088651297.1 | -
4-amino-4-deoxychorismate synthase | Chorismate + L-Glutamine → 4-amino-4-deoxychorismate + L-Glutamate | cytosol | 2.6.1.85 | WP_088652611.1 | -
4-aminobenzoate synthase | 4-amino-4-deoxychorismate → 4-Aminobenzoate + H+ + Pyruvate | cytosol | 4.1.3.38 | WP_088648146.1 or WP_088652611.1 | -
Dihydropteroate synthase | 4-Aminobenzoate + 6-hydroxymethyl-dihydropterin pyrophosphate → Dihydropteroate + Diphosphate | cytosol | 2.5.1.15 | WP_088650939.1 | -
Dihydrofolate synthase | ATP + Dihydropteroate + L-Glutamate → ADP + 7,8-Dihydrofolate + H+ + Phosphate | cytosol | 6.3.2.17 | WP_088649210.1 | -
Dihydrofolate reductase | 7,8-Dihydrofolate + H+ + NADPH ⇌ NADP+ + 5,6,7,8-Tetrahydrofolate | cytosol | 1.5.1.3 | WP_088649336.1 | -
1-deoxy-D-xylulose 5-phosphate synthase | Glyceraldehyde 3-phosphate + H+ + Pyruvate → CO2 + 1-deoxy-D-xylulose 5-phosphate | cytosol | 2.2.1.7 | WP_088651025.1 | -
1-deoxy-D-xylulose reductoisomerase | 1-deoxy-D-xylulose 5-phosphate + H+ + NADPH → 2-C-methyl-D-erythritol 4-phosphate + NADP+ | cytosol | 1.1.1.267 | WP_088648085.1 | -
2-C-methyl-D-erythritol 4-phosphate cytidylyltransferase | 2-C-methyl-D-erythritol 4-phosphate + CTP + H+ → 4-(cytidine 5'-diphospho)-2-C-methyl-D-erythritol + Diphosphate | cytosol | 2.7.7.60 | - | -
4-(cytidine 5'-diphospho)-2-C-methyl-D-erythritol kinase | 4-(cytidine 5'-diphospho)-2-C-methyl-D-erythritol + ATP → 2-phospho-4-(cytidine 5'-diphospho)-2-C-methyl-D-erythritol + ADP + H+ | cytosol | 2.7.1.148 | WP_088650436.1 | -
2-C-methyl-D-erythritol 2,4-cyclodiphosphate synthase | 2-phospho-4-(cytidine 5'-diphospho)-2-C-methyl-D-erythritol → 2-C-methyl-D-erythritol 2,4-cyclodiphosphate + CMP | cytosol | 4.6.1.12 | WP_088648040.1 | -
2C-methyl-D-erythritol 2,4 cyclodiphosphate dehydratase | 2-C-methyl-D-erythritol 2,4-cyclodiphosphate + NADH → 1-hydroxy-2-methyl-2-(E)-butenyl 4-diphosphate + H2O + NAD+ | cytosol | - | WP_088650968.1 | -
1-hydroxy-2-methyl-2-(E)-butenyl 4-diphosphate reductase (dmpp) | H+ + 1-hydroxy-2-methyl-2-(E)-butenyl 4-diphosphate + NADH → Dimethylallyl diphosphate + H2O + NAD+ | cytosol | 1.17.1.2 | WP_088651304.1 or WP_088651671.1 | -
Dimethylallyltranstransferase | Dimethylallyl diphosphate + Isopentenyl diphosphate → Geranyl diphosphate + Diphosphate | cytosol | 2.5.1.1 | WP_088650071.1 or WP_088650404.1 or WP_088651014.1 | -
Geranyltranstransferase | Geranyl diphosphate + Isopentenyl diphosphate → Farnesyl diphosphate + Diphosphate | cytosol | 2.5.1.10 | WP_088650071.1 or WP_088650404.1 or WP_088651012.1 or WP_088651014.1 | -
Heme O synthase | Farnesyl diphosphate + H2O + Protoheme → Heme O + Diphosphate | cytosol | 2.5.1.- | WP_088651812.1 | -
Octaprenyl pyrophosphate synthase | Farnesyl diphosphate + 5 Isopentenyl diphosphate → All-trans-Octaprenyl diphosphate + 5 Diphosphate | cytosol | 2.5.1.90 | WP_088650071.1 | -
1,4-dihydroxy-2-naphthoate octaprenyltransferase | 1,4-Dihydroxy-2-naphthoate + All-trans-Octaprenyl diphosphate → 2-Demethylmenaquinone 8 + CO2 + H+ + Diphosphate | cytosol | - | - | -
S-adenosylmethione:2-demethylmenaquinone methyltransferase | 2-Demethylmenaquinone 8 + S-Adenosyl-L-methionine → S-Adenosyl-L-homocysteine + H+ + Menaquinone 8 | cytosol | - | WP_088648811.1 or WP_088651585.1 | -
L-aspartate oxidase | L-Aspartate + Menaquinone 8 → H+ + Iminoaspartate + Menaquinol 8 | cytosol | - | WP_088652445.1 | -
Quinolinate synthase | Dihydroxyacetone phosphate + Iminoaspartate → 2 H2O + Phosphate + Quinolinate | cytosol | 2.5.1.72 | WP_088652446.1 | -
Nicotinate-nucleotide diphosphorylase (carboxylating) | 2 H+ + 5-Phospho-alpha-D-ribose 1-diphosphate + Quinolinate → CO2 + Nicotinate D-ribonucleotide + Diphosphate | cytosol | 2.4.2.19 | WP_088652444.1 | -
Hydroxybenzoate octaprenyltransferase | 4-Hydroxybenzoate + All-trans-Octaprenyl diphosphate → 3-Octaprenyl-4-hydroxybenzoate + Diphosphate | cytosol | 2.5.1.39 | WP_088650105.1 | -
Octaprenyl-hydroxybenzoate decarboxylase | 3-Octaprenyl-4-hydroxybenzoate + H+ → 2-Octaprenylphenol + CO2 | cytosol | 4.1.1.98 | - | -
2-Octaprenylphenol hydroxylase | 2-Octaprenylphenol + 0.5 O2 → 2-Octaprenyl-6-hydroxyphenol | cytosol | - | WP_088648812.1 | -
Undecaprenyl diphosphate synthase | Farnesyl diphosphate + 8 Isopentenyl diphosphate → 8 Diphosphate + Undecaprenyl diphosphate | cytosol | 2.5.1, 2.5.1.31, 2.5.1. | WP_088648087.1 | -
Isopentenyl-diphosphate D-isomerase | Isopentenyl diphosphate ⇌ Dimethylallyl diphosphate | cytosol | 5.3.3.2 | WP_088649086.1 or WP_088651044.1 | -
1-hydroxy-2-methyl-2-(E)-butenyl 4-diphosphate reductase (ipdp) | H+ + 1-hydroxy-2-methyl-2-(E)-butenyl 4-diphosphate + NADH → H2O + Isopentenyl diphosphate + NAD+ | cytosol | 1.17.1.2 | WP_088651304.1 or WP_088651671.1 | -
Pyridoxine 5'-phosphate synthase | 1-deoxy-D-xylulose 5-phosphate + NAD+ + O-Phospho-4-hydroxy-L-threonine → CO2 + H+ + 2 H2O + NADH + Pyridoxine 5'-phosphate + Phosphate | cytosol | - | WP_088648432.1 and WP_088651298.1 | -
Pyridoxine 5'-phosphate oxidase | O2 + Pyridoxine 5'-phosphate → Hydrogen peroxide + Pyridoxal 5'-phosphate | cytosol | 1.4.3.5 | WP_088649437.1 | -
D-alanine transaminase | D-Alanine + Pyridoxal 5'-phosphate → Pyridoxamine 5'-phosphate + Pyruvate | cytosol | - | WP_088651861.1 | -
Hypothetical enyme | H2O + Pyridoxamine 5'-phosphate → Phosphate + Pyridoxamine | cytosol | 3.1.3.74 | WP_088651957.1 | -
Pyridoxamine kinase | ATP + Pyridoxamine → ADP + H+ + Pyridoxamine 5'-phosphate | cytosol | 2.7.1.35 | WP_088650807.1 | -
Pyridoxamine 5'-phosphate oxidase | H2O + O2 + Pyridoxamine 5'-phosphate → Hydrogen peroxide + Ammonium + Pyridoxal 5'-phosphate | cytosol | 1.4.3.5 | WP_088649437.1 | -
Alanine transaminase | L-Alanine + Pyridoxal 5'-phosphate → Pyridoxamine 5'-phosphate + Pyruvate | cytosol | - | WP_088651861.1 | -
Pyridoxal 5-phosphate phosphatase | H2O + Pyridoxal 5'-phosphate → Phosphate + Pyridoxal | cytosol | 3.1.3.74 | WP_088651957.1 | -
Pyridoxal kinase | ATP + Pyridoxal → ADP + H+ + Pyridoxal 5'-phosphate | cytosol | 2.7.1.35 | WP_088650807.1 | -
Pyridoxine 5-phosphate phosphatase | H2O + Pyridoxine 5'-phosphate → Phosphate + Pyridoxine | cytosol | 3.1.3.74 | WP_088651957.1 | -
Pyridoxine kinase | ATP + Pyridoxine → ADP + H+ + Pyridoxine 5'-phosphate | cytosol | 2.7.1.35 | WP_088650807.1 | -
Thiazole phosphate synthesis | ATP + L-Cysteine + 1-deoxy-D-xylulose 5-phosphate + L-Tyrosine → 4-Methyl-5-(2-phosphoethyl)-thiazole + L-Alanine + AMP + CO2 + H+ + H2O + Diphosphate + 4-Hydroxy-benzyl alcohol | cytosol | - | WP_088651497.1 | -
Thiamine-phosphate diphosphorylase | 2-Methyl-4-amino-5-hydroxymethylpyrimidine diphosphate + 4-Methyl-5-(2-phosphoethyl)-thiazole + H+ → Diphosphate + Thiamin monophosphate | cytosol | 2.5.1.3 | WP_020042765.1 or WP_088648008.1 or WP_088651498.1 | -
Thiamine-phosphate kinase | ATP + Thiamin monophosphate → ADP + Thiamine diphosphate | cytosol | 2.7.4.16 | WP_088649803.1 | -
Thiamin pyrophosphatase | H2O + Thiamine diphosphate → H+ + Phosphate + Thiamin monophosphate | cytosol | 3.6.1.15 | WP_088650090.1 | -
Gamma-glutamylcysteine synthetase | ATP + L-Cysteine + L-Glutamate → ADP + Gamma-L-Glutamyl-L-cysteine + H+ + Phosphate | cytosol | 6.3.2.2 | - | -
Glutathione synthetase | ATP + Gamma-L-Glutamyl-L-cysteine + Glycine → ADP + Reduced glutathione + H+ + Phosphate | cytosol | 6.3.2.3 | WP_088650009.1 | -
Formaldehyde glutathione ligase (spontaneous) | Formaldehyde + Reduced glutathione ⇌ Hydroxymethylglutathione | cytosol | 4.4.1.22 | none (spontaneous) | -
Formaldehyde dehydrogenase | Hydroxymethylglutathione + NAD+ ⇌ S-Formylglutathione + H+ + NADH | cytosol | 1.1.1, 1.1.1.284 | WP_088649539.1 | -
S-Formylglutathione hydralase | S-Formylglutathione + H2O → Formate + Reduced glutathione + H+ | cytosol | 3.1.2.12 | WP_088649216.1 | -
Glutathione oxidoreductase | Oxidized glutathione + H+ + NADPH ⇌ 2 Reduced glutathione + NADP+ | cytosol | 1.8.1.7 | WP_050672455.1 or WP_088650912.1 | -
Glutamyl-tRNA synthetase | ATP + L-Glutamate + TRNA (Glu) → AMP + L-Glutamyl-tRNA(Glu) + Diphosphate | cytosol | 6.1.1.24 | WP_088649454.1 or WP_088649969.1 | -
Glutamyl-tRNA reductase | L-Glutamyl-tRNA(Glu) + H+ + NADPH → L-Glutamate 1-semialdehyde + NADP+ + TRNA (Glu) | cytosol | 1.2.1.70 | - | -
Glutamate-1-semialdehyde aminotransferase | L-Glutamate 1-semialdehyde ⇌ 5-Amino-4-oxopentanoate | cytosol | 5.4.3.8 | - | -
Porphobilinogen synthase | 2 5-Amino-4-oxopentanoate → H+ + 2 H2O + Porphobilinogen | cytosol | 4.2.1.24 | WP_088648025.1 | -
Hydroxymethylbilane synthase | H2O + 4 Porphobilinogen → Hydroxymethylbilane + 4 Ammonium | cytosol | 4.3.1.8 | WP_088650189.1 | -
Uroporphyrinogen-III synthase | Hydroxymethylbilane → H2O + Uroporphyrinogen III | cytosol | 4.2.1.75 | WP_088650645.1 | -
Uroporphyrinogen methyltransferase | 2 S-Adenosyl-L-methionine + Uroporphyrinogen III → 2 S-Adenosyl-L-homocysteine + Dihydrosirohydrochlorin + H+ | cytosol | 2.1.1.107 | WP_088648729.1 or WP_088650645.1 | -
Sirohydrochlorin dehydrogenase (NAD) | Dihydrosirohydrochlorin + NAD+ → H+ + NADH + Sirohydrochlorin | cytosol | 1.3.1.76 | WP_088648729.1 | -
Sirohydrochlorin ferrochelatase | Fe2+ + Sirohydrochlorin → 3 H+ + Siroheme | cytosol | 4.99.1.4 | WP_088648729.1 | -
Uroporphyrinogen decarboxylase (uroporphyrinogen III) | 4 H+ + Uroporphyrinogen III → 4 CO2 + Coproporphyrinogen III | cytosol | 4.1.1.37 | WP_088650188.1 | -
Coproporphyrinogen oxidase (O2 required) | Coproporphyrinogen III + 2 H+ + O2 → 2 CO2 + 2 H2O + Protoporphyrinogen IX | cytosol | 1.3.3.3 | WP_088650442.1 or WP_088651049.1 | -
Protoporphyrinogen oxidase (aerobic) | 1.5 O2 + Protoporphyrinogen IX → 3 H2O + Protoporphyrin | cytosol | 1.3.3.4 | WP_088648617.1 or WP_088648719.1 or WP_088648964.1 or WP_088649298.1 | -
Ferrochelatase | Fe2+ + Protoporphyrin → 2 H+ + Protoheme | cytosol | 4.99.1.1 | WP_088648932.1 | -
Protoporphyrinogen oxidase (anaerobic) | 3 Fumarate + Protoporphyrinogen IX → Protoporphyrin + 3 Succinate | cytosol | 1.3.3.4 | WP_088648617.1 | -
Oxygen Independent coproporphyrinogen-III oxidase | 2 S-Adenosyl-L-methionine + Coproporphyrinogen III → 2 CO2 + 2 5'-Deoxyadenosine + 2 L-Methionine + Protoporphyrinogen IX | cytosol | 1.3.99.22 | WP_088648318.1 | -
5'-deoxyadenosine nuclosidase | 5'-Deoxyadenosine + H2O → 5'-deoxyribose + Adenine | cytosol | - | - | -
O-Phospho-4-hydroxy-L-threonine:2-oxoglutarate aminotransferase | L-Glutamate + 2-Oxo-3-hydroxy-4-phosphobutanoate ⇌ 2-Oxoglutarate + O-Phospho-4-hydroxy-L-threonine | cytosol | 2.6.1.52 | - | -
4-Hydroxy-L-threonine synthase | H2O + O-Phospho-4-hydroxy-L-threonine → 4-Hydroxy-L-threonine + Phosphate | cytosol | 4.2.3.1 | WP_088651808.1 | -
4-Hydroxy-L-threonine kinase | 4-Hydroxy-L-threonine + ATP → ADP + H+ + O-Phospho-4-hydroxy-L-threonine | cytosol | 2.7.1 | - | -
S-adenosylmethione:2-demthylmenaquinole methyltransferase (menaquinone 8) | 2-Demethylmenaquinol 8 + S-Adenosyl-L-methionine → S-Adenosyl-L-homocysteine + H+ + Menaquinol 8 | cytosol | 2.1.1.163 | WP_088648811.1 or WP_088650112.1 | -
4-amino-2-methyl-5-phosphomethylpyrimidine synthetase | 5-amino-1-(5-phospho-D-ribosyl)imidazole + H2O → 4-Amino-2-methyl-5-phosphomethylpyrimidine + 2 Formate + 4 H+ | cytosol | - | WP_088647956.1 | -
Phosphomethylpyrimidine kinase | 4-Amino-2-methyl-5-phosphomethylpyrimidine + ATP → 2-Methyl-4-amino-5-hydroxymethylpyrimidine diphosphate + ADP | cytosol | 2.7.4.7 | WP_020042763.1 or WP_088648008.1 | -
2-Methyl-4-amino-5-hydroxymethylpyrimidine diphosphatase | 2-Methyl-4-amino-5-hydroxymethylpyrimidine diphosphate + H2O → 4-Amino-2-methyl-5-phosphomethylpyrimidine + H+ + Phosphate | cytosol | - | WP_088650090.1 | -
4-amino-2-methyl-5-phosphomethylpyrimidine synthetase | 5-amino-1-(5-phospho-D-ribosyl)imidazole + H2O + NAD+ → 4-Amino-2-methyl-5-phosphomethylpyrimidine + 2 Formate + 3 H+ + NADH | cytosol | - | WP_088647787.1 or WP_088647956.1 | -
Aspartate 1-decarboxylase | L-Aspartate + H+ → Beta-Alanine + CO2 | cytosol | 4.1.1.15 | WP_088650316.1 | -
Pantothenate synthase | Beta-Alanine + ATP + (R)-Pantoate → AMP + H+ + (R)-Pantothenate + Diphosphate | cytosol | 6.3.2.1 | WP_088652442.1 | -
Pantothenate kinase | ATP + (R)-Pantothenate → D-4'-Phosphopantothenate + ADP + H+ | cytosol | 2.7.1.33 | WP_088648557.1 | -
Phosphopantothenate-cysteine ligase | D-4'-Phosphopantothenate + CTP + L-Cysteine → N-((R)-4-Phosphopantothenoyl)-L-cysteine + CMP + H+ + Diphosphate | cytosol | 6.3.2.5 | WP_088650002.1 | -
Phosphopantothenoylcysteine decarboxylase | N-((R)-4-Phosphopantothenoyl)-L-cysteine + H+ → CO2 + Pantetheine 4'-phosphate | cytosol | 4.1.1.36 | WP_088650002.1 | -
Pantetheine-phosphate adenylyltransferase | ATP + H+ + Pantetheine 4'-phosphate → Dephospho-CoA + Diphosphate | cytosol | 2.7.7.3 | WP_088649484.1 | -
Dephospho-CoA kinase | ATP + Dephospho-CoA → ADP + CoA + H+ | cytosol | 2.7.1.24 | WP_088648967.1 | -
L-aspartate oxidase | L-Aspartate + Ubiquinone-8 → H+ + Iminoaspartate + Ubiquinol-8 | cytosol | - | WP_088652445.1 | -
L-aspartate oxidase | L-Aspartate + Fumarate → H+ + Iminoaspartate + Succinate | cytosol | 1.5.99 | WP_088652445.1 | -
L-aspartate oxidase | L-Aspartate + O2 → H+ + Hydrogen peroxide + Iminoaspartate | cytosol | 1.4.3.16 | WP_088652445.1 | -
Biotin synthase (ala-L producing) | L-Cysteine + Dethiobiotin → L-Alanine + Biotin + 2 H+ | cytosol | - | WP_088647795.1 | -
Biotin synthase | Dethiobiotin + 2 Sulfur ⇌ Biotin + Hydrogen sulfide | cytosol | 2.8.1.6 | - | -
Biotin synthase | S-Adenosyl-L-methionine + Dethiobiotin + Sulfur → Biotin + 5'-Deoxyadenosine + H+ + L-Methionine | cytosol | 2.8.1.6 | WP_088647795.1 | -
Cyclic pyranopterin monophosphate synthase | GTP + H2O → Cyclic pyranopterin monophosphate + Diphosphate | cytosol | 4.1.99.18 | WP_088648599.1 and WP_088649451.1 | -
Molybdopterin synthase | Cyclic pyranopterin monophosphate + Cu2+ + 2 MoaD Protein with thiocarboxylate → 5 H+ + 2 MoaD Protein with carboxylate + Molybdopterin | cytosol | - | WP_088650113.1 and WP_088650114.1 | -
Molybdopterin synthase sulfurylase | ATP + H+ + MoaD Protein with carboxylate → MoaD Protein with bound AMP + Diphosphate | cytosol | - | WP_088651606.1 | -
MoaD sulfuration (nadh, assumed) | IscS with bound sulfur + MoaD Protein with bound AMP + NADH → AMP + IscS sulfur acceptor protein + MoaD Protein with thiocarboxylate + NAD+ | cytosol | - | - | -
ISC Cysteine desulfuration | L-Cysteine + IscS sulfur acceptor protein → L-Alanine + IscS with bound sulfur | cytosol | - | - | -
Molybdopterin adenylyltransferase | ATP + H+ + Molybdopterin → Adenylated molybdopterin + Diphosphate | cytosol | 2.7.7.75 | WP_088650093.1 | -
Bis-molybdenum cofactor synthase | Molybdenum cofactor + Adenylated molybdopterin → AMP + Bis-molybdenum cofactor + Cu2+ | cytosol | - | WP_088649886.1 or WP_088650076.1 | -
Bis-molybdopterin guanine dinucleotide synthase (single GDP) | Bis-molybdenum cofactor + GTP + H+ → Bis-molybdopterin mono-guanine dinucleotide + Diphosphate | cytosol | - | WP_088650077.1 or WP_088650078.1 or WP_088650437.1 | -
Bis-molybdopterin guanine dinucleotide synthase | Bis-molybdopterin mono-guanine dinucleotide + GTP + H+ → Bis-molybdopterin guanine dinucleotide + Diphosphate | cytosol | - | WP_088650077.1 or WP_088650078.1 or WP_088650437.1 | -
Molybdenum cofactor synthase | 2 H+ + Molybdate + Adenylated molybdopterin → AMP + Cu2+ + H2O + Molybdenum cofactor | cytosol | - | WP_088649886.1 or WP_088650076.1 | -
3,4-Dihydroxy-2-butanone-4-phosphate synthase | D-Ribulose 5-phosphate → 3,4-dihydroxy-2-butanone 4-phosphate + Formate + H+ | cytosol | 4.1.99.12 | WP_088649881.1 or WP_088650326.1 or WP_088651650.1 | -
Riboflavin synthase | 4-(1-D-Ribitylamino)-5-aminouracil + 3,4-dihydroxy-2-butanone 4-phosphate → 6,7-Dimethyl-8-(1-D-ribityl)lumazine + 2 H2O + Phosphate | cytosol | 2.5.1.78 | WP_088650000.1 or (WP_088649880.1 and WP_088649883.1) | -
Riboflavin synthase | 2 6,7-Dimethyl-8-(1-D-ribityl)lumazine → 4-(1-D-Ribitylamino)-5-aminouracil + Riboflavin | cytosol | 2.5.1.9 | WP_088649880.1 or WP_088649883.1 or (WP_088649880.1 and WP_088649883.1) | -
Riboflavin kinase | ATP + Riboflavin → ADP + FMN + H+ | cytosol | 2.7.1.26 | WP_088652092.1 | -
FMN adenylyltransferase | ATP + FMN + H+ → FAD + Diphosphate | cytosol | 2.7.7.2 | WP_088652092.1 | -
FMN reductase | FMN + H+ + NADH → Reduced FMN + NAD+ | cytosol | 1.5.1.42 | WP_088649498.1 or WP_088652158.1 | -
FMN reductase | FMN + H+ + NADPH → Reduced FMN + NADP+ | cytosol | 1.5.1.39 | WP_088649498.1 | -
Erythrose 4-phosphate dehydrogenase | D-Erythrose 4-phosphate + H2O + NAD+ ⇌ 4-Phospho-D-erythronate + 2 H+ + NADH | cytosol | 1.2.1.72 | WP_088649483.1 | -
Erythronate 4-phosphate (4per) dehydrogenase | 4-Phospho-D-erythronate + NAD+ ⇌ H+ + NADH + 2-Oxo-3-hydroxy-4-phosphobutanoate | cytosol | 1.1.1.290 | WP_088652869.1 | -
FAD reductase | FAD + H+ + NADH → FADH2 + NAD+ | cytosol | 1.5.1.45 | WP_021120406.1 | -
GDP diphosphokinase | ATP + GDP → AMP + H+ + Guanosine 3',5'-bis(diphosphate) | cytosol | 2.7.6.5 | WP_088651300.1 | -
Guanosine-3',5'-bis(diphosphate) 3'-diphosphatase | H2O + Guanosine 3',5'-bis(diphosphate) → GDP + Diphosphate | cytosol | 3.1.7.2 | WP_088651300.1 | -
Glutathione hydralase (periplasmic) | Reduced glutathione + H2O → Cys-Gly + L-Glutamate | periplasm | 3.4.19, 3.4.19.13 | WP_088649625.1 or WP_088651789.1 | -
GTP cyclohydrolase I | GTP + H2O → 2-Amino-4-hydroxy-6-(erythro-1,2,3-trihydroxypropyl)dihydropteridine triphosphate + Formate + H+ | cytosol | 3.5.4.16 | WP_088648753.1 or WP_088650929.1 or WP_088651316.1 | -
Dihydroneopterin triphosphate pyrophosphatase | 2-Amino-4-hydroxy-6-(erythro-1,2,3-trihydroxypropyl)dihydropteridine triphosphate + H2O → Dihydroneopterin monophosphate + H+ + Diphosphate | cytosol | 3.6.1.67 | WP_020042762.1 or WP_081293405.1 or WP_088648309.1 or WP_088649095.1 or WP_088649231.1 | -
Dihydroneopterin monophosphate dephosphorylase | Dihydroneopterin monophosphate + H2O → Dihydroneopterin + Phosphate | cytosol | 3.6.1.- | WP_081293405.1 or WP_088648309.1 or WP_088649095.1 or WP_088649231.1 | -
Dihydroneopterin aldolase reversible | Dihydroneopterin ⇌ 6-hydroxymethyl dihydropterin + Glycolaldehyde | cytosol | 4.1.2.25 | WP_088650777.1 | -
6-hydroxymethyl-dihydropterin pyrophosphokinase | 6-hydroxymethyl dihydropterin + ATP → 6-hydroxymethyl-dihydropterin pyrophosphate + AMP + H+ | cytosol | 2.7.6.3 | - | -
GTP cyclohydrolase II (25drapp) | GTP + 3 H2O → 2,5-Diamino-6-(ribosylamino)-4-(3H)-pyrimidinone 5'-phosphate + Formate + 2 H+ + Diphosphate | cytosol | 3.5.4.25 | WP_088649881.1 or WP_088650326.1 | -
Diaminohydroxyphosphoribosylaminopryrimidine deaminase (25drapp) | 2,5-Diamino-6-(ribosylamino)-4-(3H)-pyrimidinone 5'-phosphate + H+ + H2O → 5-Amino-6-(5'-phosphoribosylamino)uracil + Ammonium | cytosol | 3.5.4.26 | WP_088652329.1 | -
5-amino-6-(5-phosphoribosylamino)uracil reductase | 5-Amino-6-(5'-phosphoribosylamino)uracil + H+ + NADPH → 5-Amino-6-(5'-phosphoribitylamino)uracil + NADP+ | cytosol | 1.1.1.193 | WP_088652329.1 | -
Pyrimidine phosphatase | 5-Amino-6-(5'-phosphoribitylamino)uracil + H2O → 4-(1-D-Ribitylamino)-5-aminouracil + Phosphate | cytosol | 3.1.3.- | - | -
GTP diphosphokinase | ATP + GTP → AMP + Guanosine 3'-diphosphate 5'-triphosphate + H+ | cytosol | 2.7.6.5 | WP_088651300.1 | -
Guanosine 3'-diphosphate 5'-triphosphate 3'-diphosphatase | Guanosine 3'-diphosphate 5'-triphosphate + H2O → GTP + Diphosphate | cytosol | 3.1.7.2 | WP_088651300.1 | -
Guanosine-5'-triphosphate,3'-diphosphate diphosphatase | Guanosine 3'-diphosphate 5'-triphosphate + H2O → H+ + Phosphate + Guanosine 3',5'-bis(diphosphate) | cytosol | 3.6.1.40 | WP_088649521.1 | -
Hydroxyethylthiazole kinase | 4-Methyl-5-(2-hydroxyethyl)-thiazole + ATP → 4-Methyl-5-(2-phosphoethyl)-thiazole + ADP + H+ | cytosol | 2.7.1.50 | WP_021120406.1 | -
Hydroxymethylpyrimidine kinase (ATP) | 4-Amino-5-hydroxymethyl-2-methylpyrimidine + ATP → 4-Amino-2-methyl-5-phosphomethylpyrimidine + ADP + H+ | cytosol | 2.7.1.49 | WP_020042763.1 or WP_088648008.1 or WP_088650807.1 | -
Lipoyl(octanoyl) transferase | H+ + Octanoyl-ACP (n-C8:0ACP) → Acyl carrier protein + Octanoate (protein bound) | cytosol | - | WP_088650955.1 | -
Lipoate synthase | [4Fe-4S] iron-sulfur cluster + 2 S-Adenosyl-L-methionine + H+ + NAD+ + Octanoate (protein bound) → [2Fe-2S] iron-sulfur cluster + 2 5'-Deoxyadenosine + 2 Fe2+ + Lipoate (protein bound) + 2 L-Methionine + NADH | cytosol | - | WP_088648048.1 | -
Biotin synthase | [2Fe-2S] iron-sulfur cluster + S-Adenosyl-L-methionine + Dethiobiotin → [2Fe-1S] desulfurated iron-sulfur cluster + Biotin + 5'-Deoxyadenosine + H+ + L-Methionine | cytosol | - | WP_088647795.1 | -
SUF [2Fe-2S] regeneration | [2Fe-1S] desulfurated iron-sulfur cluster + ATP + H2O + SufBCD scaffold complex + SufSE with bound sulfur → ADP + 5 H+ + Phosphate + SufBCD with bound [2Fe-2S] cluster + SufSE sulfur acceptor complex | cytosol | - | WP_088647859.1 and WP_088647862.1 and WP_088647863.1 and WP_088647866.1 and WP_088650973.1 | -
SUF [2Fe-2S] Synthesis II | ATP + FADH2 + 2 Fe2+ + H2O + SufBCD with bound [2Fe-2S] cluster + 2 SufSE with bound sulfur → ADP + FAD + 7 H+ + Phosphate + SufBCD with two bound [2Fe-2S] clusters + 2 SufSE sulfur acceptor complex | cytosol | - | - | -
SUF [4Fe-4S] Reduction | FADH2 + 2 H+ + SufBCD with two bound [2Fe-2S] clusters → FAD + SufBCD with bound [4Fe-4S] cluster | cytosol | - | WP_088647859.1 and WP_088647862.1 and WP_088647863.1 | -
SUF [4Fe-4S] Transfer | 4 H+ + SufBCD with bound [4Fe-4S] cluster → [4Fe-4S] iron-sulfur cluster + SufBCD scaffold complex | cytosol | - | (WP_088647859.1 and WP_088647862.1 and WP_088647863.1 and WP_088648470.1) or (WP_088647859.1 and WP_088647862.1 and WP_088647863.1 and WP_088648501.1) | -
SUF Cysteine desulfuration | L-Cysteine + SufSE sulfur acceptor complex → L-Alanine + SufSE with bound sulfur | cytosol | - | (WP_088647866.1 and WP_088650973.1) or (WP_088650973.1 and WP_088651200.1) | -
SUF [2Fe-2S] Transfer | 4 H+ + SufBCD with bound [2Fe-2S] cluster → [2Fe-2S] iron-sulfur cluster + SufBCD scaffold complex | cytosol | - | (WP_088647859.1 and WP_088647862.1 and WP_088647863.1 and WP_088648470.1) or (WP_088647859.1 and WP_088647862.1 and WP_088647863.1 and WP_088648501.1) | -
3-methyl-2-oxobutanoate hydroxymethyltransferase | 3-Methyl-2-oxobutanoate + H2O + 5,10-Methylenetetrahydrofolate → 2-Dehydropantoate + 5,6,7,8-Tetrahydrofolate | cytosol | 2.1.2.11 | WP_088652443.1 | -
2-dehydropantoate 2-reductase | 2-Dehydropantoate + H+ + NADPH → NADP+ + (R)-Pantoate | cytosol | 1.1.1.169 | WP_088650942.1 or WP_088651885.1 | -
NAD diphosphatase | H2O + NAD+ → AMP + 2 H+ + NMN | cytosol | 3.6.1.9 | WP_088648075.1 or WP_088650205.1 | -
NAD kinase | ATP + NAD+ → ADP + H+ + NADP+ | cytosol | 2.7.1.23 | WP_088651860.1 | -
NAD synthase (nh3) | ATP + Deamino-NAD+ + Ammonium → AMP + H+ + NAD+ + Diphosphate | cytosol | 6.3.1.5 | WP_088649976.1 | -
Nicotinamidase | H2O + Nicotinamide → Nicotinate + Ammonium | cytosol | 3.5.1.19 | WP_088649129.1 or WP_088649359.1 or WP_088649937.1 | -
Nicotinic acid mononucleotide pyrophosphorylase | ATP + H2O + Nicotinate + 5-Phospho-alpha-D-ribose 1-diphosphate → ADP + Nicotinate D-ribonucleotide + Phosphate + Diphosphate | cytosol | 6.3.4.21 | WP_088649070.1 | -
Naphthoate synthase | O-Succinylbenzoyl-CoA → CoA + 1,4-Dihydroxy-2-naphthoate | cytosol | 4.1.3.36 | WP_088652146.1 | -
Ribosylnicotinamide kinase | ATP + N Ribosylnicotinamide C11H15N2O5 → ADP + H+ + NMN | cytosol | 2.7.1.22 | WP_088650817.1 | -

Subsystem: Cofactor and Prosthetic Group Biosynthesis